AGORA2 Robinsoniella peoriensis WT: Cell wall biosynthesis
Organism: Robinsoniella peoriensis WT
53 reactions and 29 genes.

1. CDP-glycerol polyglycerophosphate glycerophosphotransferase (CDPGLYCGPT)
   N-Acetyl-beta-D-mannosaminyl-1,4-N-acetyl-D- glucosaminyldiphosphoundecaprenol + 45 CDPglycerol <-> 45 CMP + 45 H+ + Prenol-45n teichoic acid  (cytosol)
   Genes: (QR40_RS21445 or QR40_RS21425) and unknown gene
   MetaNetX MNXR28650

2. D-alanine-polyphosphoribitol ligase (ALAPGPL)
   45 D-alanine + 45 ATP + Prenol-45n teichoic acid -> 45 AMP + 45 H2O + 45 Diphosphate + Prenol-45n teichoic acid-alanine substituted  (cytosol)
   MetaNetX MNXR28649

3. Teichoic acid D-alanine substituted export (TECAAE)
   Peptidoglycan polymer (n-1 subunits) + Prenol-45n teichoic acid-alanine substituted <-> glycerol teichoic acid (n=45), linked, D-ala substituted + Undecaprenyl phosphate  (cytosol)
   Genes: (QR40_RS21240 or QR40_RS11070) and QR40_RS21245
   MetaNetX MNXR28654

4. UDP-N-acetylglucosamine:undecaprenylphosphate N-acetylglucosamine -1-phosphate transferase (ACGAMT), EC 2.7.8.33
   UDP-N-acetyl-alpha-D-glucosamine(2-) + Undecaprenyl phosphate -> UMP + Undecaprenyl diphospho N-acetyl-glucosamine  (cytosol)
   MetaNetX MNXR81467

5. Minor teichoic acid synthesis (n=30) (TECA4S)
   H2O + 30 UDP-N-acetyl-D-galactosamine(2-) + 30 UDPglucose <-> minor teichoic acid (acetylgalactosamine glucose phosphate, n=30) + 30 UDP + 30 UMP  (cytosol)
   MetaNetX MNXR84311

6. phospho-N-acetylmuramoyl-pentapeptide-transferase (gamma-glutamate) (PAPPT2), EC 2.7.8.13
   UDP-N-acetylmuramoyl-L-alanyl-gamma-D-glutamyl-L-lysyl-D-alanyl-D-alanine + Undecaprenyl phosphate -> Undecaprenyl-diphospho-N-acetylmuramoyl-L-alanyl-gamma-D-glutamyl-L-lysyl-D-alanyl-D-alanine + UMP  (cytosol)
   Genes: QR40_RS02075
   MetaNetX MNXR55822

7. UDP-N-acetylglucosamine-N-acetylmuramyl-(pentapeptide)pyrophosphoryl-undecaprenol N-acetylglucosamine transferase (UAGPT2), EC 2.4.1.227
   Undecaprenyl-diphospho-N-acetylmuramoyl-L-alanyl-gamma-D-glutamyl-L-lysyl-D-alanyl-D-alanine + UDP-N-acetyl-alpha-D-glucosamine(2-) -> H+ + Undecaprenyl-diphospho-N-acetylmuramoyl-(N-acetylglucosamine)-L-alanyl-gamma-D-glutamyl-L-lysyl-D-alanyl-D-alanine + UDP  (cytosol)
   Genes: QR40_RS19060
   MetaNetX MNXR55984

8. glutamine synthetase (uaaGgla) (GLNSP2), EC 6.3.1.2
   ATP + Ammonium + Undecaprenyl-diphospho-N-acetylmuramoyl-(N-acetylglucosamine)-L-alanyl-gamma-D-glutamyl-L-lysyl-D-alanyl-D-alanine -> ADP + H+ + phosphate + Undecaprenyl-diphospho-N-acetylmuramoyl-(N-acetylglucosamine)-L-alanyl-D-isoglutaminyl-L-lysyl-D-alanyl-D-alanine  (cytosol)
   Genes: QR40_RS28175 or QR40_RS06295
   MetaNetX MNXR83020

9. phospho-N-acetylmuramoyl-pentapeptide-transferase (meso-2,6-diaminopimelate) (PAPPT3), EC 2.7.8.13
   Undecaprenyl phosphate + UDP-N-acetylmuramoyl-L-alanyl-D-glutamyl-meso-2,6-diaminopimeloyl-D-alanyl-D-alanine -> Undecaprenyl-diphospho-N-acetylmuramoyl-L-alanyl-D-glutamyl-meso-2,6-diaminopimeloyl-D-alanyl-D-alanine + UMP  (cytosol)
   Genes: QR40_RS02075
   MetaNetX MNXR4101

10. UDP-N-acetylglucosamine-N-acetylmuramyl-(pentapeptide)pyrophosphoryl-undecaprenol N-acetylglucosamine transferase (UAGPT3), EC 2.4.1.227
   UDP-N-acetyl-alpha-D-glucosamine(2-) + Undecaprenyl-diphospho-N-acetylmuramoyl-L-alanyl-D-glutamyl-meso-2,6-diaminopimeloyl-D-alanyl-D-alanine -> H+ + Undecaprenyl-diphospho-N-acetylmuramoyl-(N-acetylglucosamine)-L-ala-D-glu-meso-2,6-diaminopimeloyl-D-ala-D-ala + UDP  (cytosol)
   Genes: QR40_RS19060
   MetaNetX MNXR55985

11. glutamine synthetase (uaagmda) (GLNSP3), EC 6.3.1.2
   ATP + Ammonium + Undecaprenyl-diphospho-N-acetylmuramoyl-(N-acetylglucosamine)-L-ala-D-glu-meso-2,6-diaminopimeloyl-D-ala-D-ala -> ADP + H+ + phosphate + Undecaprenyl-diphospho-N-acetylmuramoyl-(N-acetylglucosamine)-L-alanyl-D-glutaminyl-meso-2,6-diaminopimeloyl-D-alanyl-D-alanine  (cytosol)
   Genes: QR40_RS28175 or QR40_RS06295
   MetaNetX MNXR83021

12. Peptidoglycan subunit synthesis (PEPGLY)
   Peptidoglycan polymer (n-1 subunits) + H+ + Undecaprenyl-diphospho-N-acetylmuramoyl-(N-acetylglucosamine)-L-ala-D-glu-meso-2,6-diaminopimeloyl-D-ala-D-ala -> Peptidoglycan polymer (n subunits) + CO2 + Undecaprenyl diphosphate  (cytosol)
   Genes: QR40_RS03105
   MetaNetX MNXR67415

13. undecaprenyl-diphosphatase (UDCPDP), EC 3.6.1.27
   H2O + Undecaprenyl diphosphate -> H+ + phosphate + Undecaprenyl phosphate  (cytosol)
   Genes: QR40_RS16425 or QR40_RS03420 or QR40_RS25960
   MetaNetX MNXR55989

14. Teichoic acid glucose substituted export (TECAGE)
   Peptidoglycan polymer (n-1 subunits) + Prenol-45n teichoic acid-glucose substituted <-> glycerol teichoic acid (n=45), linked, glucose substituted + Undecaprenyl phosphate  (cytosol)
   Genes: QR40_RS21245 and (QR40_RS21240 or QR40_RS11070)
   MetaNetX MNXR28653

15. Teichoic acid unsubstituted export (TECAUE)
   Peptidoglycan polymer (n-1 subunits) + Prenol-45n teichoic acid <-> glycerol teichoic acid (n=45), linked, unsubstituted + Undecaprenyl phosphate  (cytosol)
   Genes: (QR40_RS21240 or QR40_RS11070) and QR40_RS21245
   MetaNetX MNXR28652

16. Polyglycerol-phosphate alpha-glucosyltransferase (PGPGT)
   Prenol-45n teichoic acid + 45 UDPglucose <-> 45 H+ + Prenol-45n teichoic acid-glucose substituted + 45 UDP  (cytosol)
   MetaNetX MNXR80491

17. Ethanolamine ammonia-lyase (ETHAAL), EC 4.3.1.7
   Ethanolamine -> Acetaldehyde + Ammonium  (cytosol)
   Genes: (QR40_RS01510 or QR40_RS13170) or (QR40_RS13175 or QR40_RS01505)
   Rhea 15316; KEGG R00749; MetaNetX MNXR97968

18. glucosamine-1-phosphate N-acetyltransferase (G1PACT), EC 2.3.1.157
   Acetyl-CoA + D-Glucosamine 1-phosphate -> N-Acetyl-D-glucosamine 1-phosphate + CoA + H+  (cytosol)
   Genes: QR40_RS23665 and unknown gene
   MetaNetX MNXR2417

19. glutamine synthetase (uaaAgld) (GLNSP1), EC 6.3.1.2
   ATP + Ammonium + Undecaprenyl-diphospho-N-acetylmuramoyl-(N-acetylglucosamine)-L-alanyl-D-glutamyl-L-lysyl-D-alanyl-D-alanine -> ADP + H+ + phosphate + Undecaprenyl-diphospho-N-acetylmuramoyl-(N-acetylglucosamine)-L-alanyl-D-glutaminyl-L-lysyl-D-alanyl-D-alanine  (cytosol)
   Genes: QR40_RS06295 or QR40_RS28175
   MetaNetX MNXR83019

20. Hexadecanoyl(palmitoyl)-glycerol-3-phosphate O-acyltransferase (HDG3PACT)
   Glycerol 3-phosphate + fa6coa,Iso-C16:0 CoA Isohexadecanoyl-CoA <-> 1-hexadecanoyl-sn-glycerol 3-phosphate + CoA  (cytosol)
   Genes: QR40_RS16265 and QR40_RS16400
   MetaNetX MNXR80496

21. isoheptadecanoyl-UDP-glucosyltransferase (monoglucosyl) (IHDUDPMG)
   1,2-Diisoheptadecanoyl-sn-glycerol + UDPglucose <-> H+ + Monoglucosyl-1,2 diisoheptadecanoylglycerol + UDP  (cytosol)
   MetaNetX MNXR80528

22. isoheptadecanoyl-UDP-glucosyltransferase (diglucosyl) (IHDUDPG)
   Monoglucosyl-1,2 diisoheptadecanoylglycerol + UDPglucose <-> Diglucosyl-1,2 diisoheptadecanoylglycerol + H+ + UDP  (cytosol)
   MetaNetX MNXR80519

23. isoheptadecanoyl-lipoteichoic acid synthesis (n=24), linked, unsubstituted (TECA1SI17), EC 2.7.8.12
   24 CDPglycerol + Diglucosyl-1,2 diisoheptadecanoylglycerol <-> 24 CMP + 24 H+ + Isoheptadecanoyllipoteichoic acid (n=24), linked, unsubstituted  (cytosol)
   Genes: QR40_RS21425 or QR40_RS21445
   MetaNetX MNXR28749

24. Isoheptadecanoyl-lipoteichoic acid synthesis n=24 linked glucose substituted (TECA2SI17)
   Isoheptadecanoyllipoteichoic acid (n=24), linked, unsubstituted + 24 UDPglucose <-> 24 H+ + Isoheptadecanoyllipoteichoic acid (n=24), linked, glucose substituted + 24 UDP  (cytosol)
   MetaNetX MNXR80537

25. Isoheptadecanoyl-lipoteichoic acid synthesis n=24 unlinked D-alanine substituted (TECA3SI17)
   24 D-alanine + 24 ATP + Isoheptadecanoyllipoteichoic acid (n=24), linked, unsubstituted -> 24 AMP + 24 H2O + Isoheptadecanoyllipoteichoic acid (n=24), linked, D-alanine substituted + 24 Diphosphate  (cytosol)
   MetaNetX MNXR28776

26. isoheptadecanoyl-lipoteichoic acid synthesis (n=24), linked, N-acetylglucosamine substituted (TECA5SI17), EC 2.7.8.-
   Isoheptadecanoyllipoteichoic acid (n=24), linked, unsubstituted + 24 UDP-N-acetyl-alpha-D-glucosamine(2-) <-> 24 H+ + Isoheptadecanoyllipoteichoic acid (n=24), linked, N-acetyl-D-glucosamine + 24 UDP  (cytosol)
   MetaNetX MNXR67457

27. phosphoglucosamine mutase (PGAMT), EC 5.4.2.10
   D-Glucosamine 1-phosphate <-> D-Glucosamine 6-phosphate  (cytosol)
   Genes: QR40_RS09520 or QR40_RS25975
   MetaNetX MNXR4183

28. Stearoyl-glycerol-3-phosphate O-acyltransferase (SGAT)
   Glycerol 3-phosphate + Stearoyl-CoA (n-C18:0CoA) -> 1-octadecanoyl-sn-glycerol 3-phosphate + CoA  (cytosol)
   Genes: QR40_RS16265 and QR40_RS16400
   MetaNetX MNXR92341

29. Stearoyl-UDP-glucosyltransferase monoglucosyl (SUDPMGT)
   1,2-Diacyl-sn-glycerol (dioctadecanoyl, n-C18:0) + UDPglucose -> H+ + Monoglucosyl-1,2 distearoylglycerol + UDP  (cytosol)
   MetaNetX MNXR94335

30. Stearoyl-UDP-glucosyltransferase diglucosyl (SUDPDGT)
   Monoglucosyl-1,2 distearoylglycerol + UDPglucose -> Diglucosyl-1,2 distearoylglycerol + H+ + UDP  (cytosol)
   MetaNetX MNXR80518

31. stearoyl-lipoteichoic acid synthesis (n=24), linked, unsubstituted (TECA1S180), EC 2.7.8.12
   24 CDPglycerol + Diglucosyl-1,2 distearoylglycerol <-> 24 CMP + 24 H+ + Stearoyllipoteichoic acid (n=24), linked, unsubstituted  (cytosol)
   Genes: QR40_RS21445 or QR40_RS21425
   MetaNetX MNXR28748

32. Stearoyl-lipoteichoic acsd synthesis n=24 linked glucose substituted (TECA2S180)
   Stearoyllipoteichoic acid (n=24), linked, unsubstituted + 24 UDPglucose <-> 24 H+ + Stearoyllipoteichoic acid (n=24), linked, glucose substituted + 24 UDP  (cytosol)
   MetaNetX MNXR80536

33. Stearoyl-lipoteichoic acid synthesis n=24 unlinked D-alanine substituted (TECA3S180)
   24 D-alanine + 24 ATP + Stearoyllipoteichoic acid (n=24), linked, unsubstituted -> 24 AMP + 24 H2O + 24 Diphosphate + Stearoyllipoteichoic acid (n=24), linked, D-alanine substituted  (cytosol)
   MetaNetX MNXR28775

34. stearoyl-lipoteichoic acid synthesis (n=24), linked, N-acetylglucosamine substituted (TECA5S180), EC 2.7.8.-
   Stearoyllipoteichoic acid (n=24), linked, unsubstituted + 24 UDP-N-acetyl-alpha-D-glucosamine(2-) <-> 24 H+ + Stearoyllipoteichoic acid (n=24), linked, N-acetyl-D-glucosamine + 24 UDP  (cytosol)
   MetaNetX MNXR67456

35. Tetradecanoyl-CoA(myristoyl)-glycerol-3-phosphate O-acyltransferase (TDG3PACT)
   Glycerol 3-phosphate + Tetradecanoyl-CoA (n-C14:0CoA) <-> 1-tetradecanoyl-sn-glycerol 3-phosphate + CoA  (cytosol)
   Genes: QR40_RS16265 and QR40_RS16400
   MetaNetX MNXR28660

36. DTDP-4-Dehydrorhamnose 3, 5-Epimerase (TDPDRE), EC 5.1.3.13
   dTDP-4-dehydro-6-deoxy-alpha-D-glucose(2-) -> dTDP-4-dehydro-6-deoxy-L-mannose(2-)  (cytosol)
   Genes: QR40_RS21250
   MetaNetX MNXR74752

37. myristoyl-lipoteichoic acid synthesis (n=24), linked, unsubstituted (TECA1S140), EC 2.7.8.12
   24 CDPglycerol + Diglucosyl-1,2 dimyristoylglycerol <-> 24 CMP + 24 H+ + Myristoyllipoteichoic acid (n=24), linked, unsubstituted  (cytosol)
   Genes: QR40_RS21425 or QR40_RS21445
   MetaNetX MNXR28747

38. palmitoyl-lipoteichoic acid synthesis (n=24), linked, unsubstituted (TECA1S160), EC 2.7.8.12
   24 CDPglycerol + Diglucosyl-1,2 dipalmitoylglycerol <-> 24 CMP + 24 H+ + Palmitoyllipoteichoic acid (n=24), linked, unsubstituted  (cytosol)
   Genes: QR40_RS21445 or QR40_RS21425
   MetaNetX MNXR28746

39. anteisopentadecanoyl-lipoteichoic acid synthesis (n=24), linked, unsubstituted (TECA1SAI15), EC 2.7.8.12
   24 CDPglycerol + Diglucosyl-1,2 dianteisopentadecanoylglycerol <-> Anteisopentadecanoyllipoteichoic acid (n=24), linked, unsubstituted + 24 CMP + 24 H+  (cytosol)
   Genes: QR40_RS21425 or QR40_RS21445
   MetaNetX MNXR28753

40. anteisoheptadecanoyl-lipoteichoic acid synthesis (n=24), linked, unsubstituted (TECA1SAI17), EC 2.7.8.12
   24 CDPglycerol + Diglucosyl-1,2 dianteisoheptadecanoylglycerol <-> Anteisoheptadecanoyllipoteichoic acid (n=24), linked, unsubstituted + 24 CMP + 24 H+  (cytosol)
   Genes: QR40_RS21445 or QR40_RS21425
   MetaNetX MNXR28750

41. Anteisoheptadecanoyl-lipoteichoic acid synthesis n=24 linked glucose substituted (TECA2SAI17)
   Anteisoheptadecanoyllipoteichoic acid (n=24), linked, unsubstituted + 24 UDPglucose <-> Anteisoheptadecanoyllipoteichoic acid (n=24), linked, glucose substituted + 24 H+ + 24 UDP  (cytosol)
   MetaNetX MNXR80538

42. Anteisoheptadecanoyl-lipoteichoic acid synthesis n=24 unlinked D-alanine substituted (TECA3SAI17)
   Anteisoheptadecanoyllipoteichoic acid (n=24), linked, unsubstituted + 24 D-alanine + 24 ATP -> Anteisoheptadecanoyllipoteichoic acid (n=24), linked, D-alanine substituted + 24 AMP + 24 H2O + 24 Diphosphate  (cytosol)
   MetaNetX MNXR28777

43. anteisoheptadecanoyl-lipoteichoic acid synthesis (n=24), linked, N-acetylglucosamine substituted (TECA5SAI17), EC 2.7.8.-
   Anteisoheptadecanoyllipoteichoic acid (n=24), linked, unsubstituted + 24 UDP-N-acetyl-alpha-D-glucosamine(2-) <-> Anteisoheptadecanoyllipoteichoic acid (n=24), linked, N-acetyl-D-glucosamine + 24 H+ + 24 UDP  (cytosol)
   MetaNetX MNXR67458

44. isotetradecanoyl-lipoteichoic acid synthesis (n=24), linked, unsubstituted (TECA1SI14), EC 2.7.8.12
   24 CDPglycerol + Diglucosyl-1,2 diisotetradecanoylglycerol <-> 24 CMP + 24 H+ + Isotetradecanoyllipoteichoic acid (n=24), linked, unsubstituted  (cytosol)
   Genes: QR40_RS21445 or QR40_RS21425
   MetaNetX MNXR28751

45. isopentadecanoyl-lipoteichoic acid synthesis (n=24), linked, unsubstituted (TECA1SI15), EC 2.7.8.12
   24 CDPglycerol + Diglucosyl-1,2 diisopentadecanoylglycerol <-> 24 CMP + 24 H+ + Isopentadecanoyllipoteichoic acid (n=24), linked, unsubstituted  (cytosol)
   Genes: QR40_RS21445 or QR40_RS21425
   MetaNetX MNXR28752

46. isohexadecanoyl-lipoteichoic acid synthesis (n=24), linked, unsubstituted (TECA1SI16), EC 2.7.8.12
   24 CDPglycerol + Diglucosyl-1,2 diisohexadecanoylglycerol <-> 24 CMP + 24 H+ + Isohexadecanoyllipoteichoic acid (n=24), linked, unsubstituted  (cytosol)
   Genes: QR40_RS21425 or QR40_RS21445
   MetaNetX MNXR28754

47. UDP-N-acetylenolpyruvoylglucosamine reductase (UAPGR), EC 1.1.1.158
   H+ + NADPH + UDP-N-acetyl-3-O-(1-carboxyvinyl)-D-glucosamine -> NADP+ + UDP-N-acetylmuramate  (cytosol)
   Genes: QR40_RS20255
   MetaNetX MNXR55988

48. UDP-N-acetylmuramoyl-L-alanine synthetase (UAMAS), EC 6.3.2.8
   L-alanine + ATP + UDP-N-acetylmuramate -> ADP + H+ + phosphate + UDP-N-acetylmuramoyl-L-alanine  (cytosol)
   Genes: QR40_RS04810
   MetaNetX MNXR55986

49. UDP-N-acetylmuramoyl-L-alanyl-D-glutamate synthetase (UAMAGS), EC 6.3.2.9
   ATP + D-Glutamate + UDP-N-acetylmuramoyl-L-alanine -> ADP + H+ + phosphate + UDP-N-acetylmuramoyl-L-alanyl-D-glutamate  (cytosol)
   Genes: QR40_RS02070
   MetaNetX MNXR5205

50. UDP-N-acetylmuramoyl-L-alanyl-D-glutamyl-meso-2,6-diaminopimelate synthetase (UAAGDS), EC 6.3.2.13
   meso-2,6-Diaminoheptanedioate + ATP + UDP-N-acetylmuramoyl-L-alanyl-D-glutamate -> ADP + H+ + phosphate + UDP-N-acetylmuramoyl-L-alanyl-D-gamma-glutamyl-meso-2,6-diaminopimelate  (cytosol)
   Genes: QR40_RS02170
   MetaNetX MNXR5186

51. UDP-N-acetylmuramoyl-L-alanyl-D-glutamyl-meso-2,6-diaminopimeloyl-D-alanyl-D-alanine synthetase (UGMDDS), EC 6.3.2.15
   D-Alanyl-D-alanine + ATP + UDP-N-acetylmuramoyl-L-alanyl-D-gamma-glutamyl-meso-2,6-diaminopimelate -> ADP + H+ + phosphate + UDP-N-acetylmuramoyl-L-alanyl-D-glutamyl-meso-2,6-diaminopimeloyl-D-alanyl-D-alanine  (cytosol)
   MetaNetX MNXR5251

52. Undecaprenyl diphosphate synthase (UDCPDPS), EC 2.5.1.31
   Farnesyl diphosphate + 8 Isopentenyl diphosphate -> 8 Diphosphate + Undecaprenyl diphosphate  (cytosol)
   Genes: QR40_RS01255
   MetaNetX MNXR55990

53. URFGTT, EC 2.1.1.-
   2-Octaprenyl-6-methoxy-1,4-benzoquinone + S-Adenosyl-L-methionine -> 2-Octaprenyl-3-methyl-6-methoxy-1,4-benzoquinone + S-Adenosyl-L-homocysteine + H+  (cytosol)
   Genes: QR40_RS12890
   MetaNetX MNXR56039